Tricarboxylic acid cycle in Mariniphaga anaerophila

Class: Carbohydrate metabolism. Proteins placed by automatic annotation (unreviewed entries).

Sub-pathway: isocitrate from oxaloacetate
Step 1 of 2: citrate synthase (unknown stereospecificity) (EC 2.3.3.16); citrate (Si)-synthase (EC 2.3.3.1). Genes: SAMN05444274_10424 (A0A1M4ZQ86)
  oxaloacetate + acetyl-CoA + H2O = citrate + CoA + H(+) [RHEA:16845]
Step 2 of 2: aconitate hydratase (EC 4.2.1.3). Genes: SAMN05444274_103110 (A0A1M4XSV2)
  citrate = D-threo-isocitrate [RHEA:10336]

Sub-pathway: succinate from succinyl-CoA (ligase route)
Step 1 of 1: succinate--CoA ligase (ADP-forming) (EC 6.2.1.5); succinate--CoA ligase (GDP-forming) (EC 6.2.1.4). Genes: sucC (SAMN05444274_107103, A0A1M5DHH5), sucD (SAMN05444274_107104, A0A1M5DHI0)
  succinate + ATP + CoA = succinyl-CoA + ADP + phosphate [RHEA:17661]
  GTP + succinate + CoA = succinyl-CoA + GDP + phosphate [RHEA:22120]

Not placed at a step:
Other members. Genes: SAMN05444274_103113 (A0A1M4XTH5)
